N-acetylneuraminate degradation in Paracoccus zhejiangensis

Class: Amino-sugar metabolism. Proteins placed by automatic annotation (unreviewed entries).

Sub-pathway: D-fructose 6-phosphate from N-acetylneuraminate
Step 5 of 5: glucosamine-6-phosphate deaminase (EC 3.5.99.6). Genes: nagB (CX676_08795, A0A2H5EY62)
  alpha-D-glucosamine 6-phosphate + H2O = beta-D-fructose 6-phosphate + NH4(+) [RHEA:12172]
